Terpenoid backbone biosynthesis - Hydrogenimonas thermophila
KEGG pathway htm00900
Organism: Hydrogenimonas thermophila (Prokaryotes > Bacteria > Campylobacterota > Hydrogenimonas)
The steps and any description are KEGG's general ones. This genome's genes are matched to them by orthology.
Class: Metabolism > Metabolism of terpenoids and polyketides

[C5 isoprenoid biosynthesis, non-mevalonate pathway (module M00096, partly present)]
(1) D-Glyceraldehyde 3-phosphate + Pyruvate <=> 1-Deoxy-D-xylulose 5-phosphate. Pyruvate + D-Glyceraldehyde 3-phosphate <=> 1-Deoxy-D-xylulose 5-phosphate + CO2 (R05636, EC 2.2.1.7). Catalysed by 1-deoxy-D-xylulose-5-phosphate synthase: dxs (RZR91_02180).
(2) 1-Deoxy-D-xylulose 5-phosphate => 2-C-Methyl-D-erythritol 4-phosphate. 2-C-Methyl-D-erythritol 4-phosphate + NADP+ <=> 1-Deoxy-D-xylulose 5-phosphate + NADPH + H+ (R05688, EC 1.1.1.267). Catalysed by 1-deoxy-D-xylulose-5-phosphate reductoisomerase: dxr (RZR91_12155).
(3) 2-C-Methyl-D-erythritol 4-phosphate => 4-(Cytidine 5'-diphospho)-2-C-methyl-D-erythritol. 2-C-Methyl-D-erythritol 4-phosphate + CTP <=> 4-(Cytidine 5'-diphospho)-2-C-methyl-D-erythritol + Diphosphate (R05633, EC 2.7.7.60). Catalysed by 2-C-methyl-D-erythritol 4-phosphate cytidylyltransferase / 2-C-methyl-D-erythritol 2,4-cyclodiphosphate synthase: RZR91_09610.
(4) 4-(Cytidine 5'-diphospho)-2-C-methyl-D-erythritol => 2-Phospho-4-(cytidine 5'-diphospho)-2-C-methyl-D-erythritol. 4-(Cytidine 5'-diphospho)-2-C-methyl-D-erythritol + ATP <=> 2-Phospho-4-(cytidine 5'-diphospho)-2-C-methyl-D-erythritol + ADP (R05634, EC 2.7.1.148). Catalysed by 4-diphosphocytidyl-2-C-methyl-D-erythritol kinase: RZR91_01735.
(5) 2-Phospho-4-(cytidine 5'-diphospho)-2-C-methyl-D-erythritol => 2-C-Methyl-D-erythritol 2,4-cyclodiphosphate. 2-Phospho-4-(cytidine 5'-diphospho)-2-C-methyl-D-erythritol <=> 2-C-Methyl-D-erythritol 2,4-cyclodiphosphate + CMP (R05637, EC 4.6.1.12). Catalysed by 2-C-methyl-D-erythritol 4-phosphate cytidylyltransferase / 2-C-methyl-D-erythritol 2,4-cyclodiphosphate synthase: RZR91_09610.
(6) 2-C-Methyl-D-erythritol 2,4-cyclodiphosphate => 1-Hydroxy-2-methyl-2-butenyl 4-diphosphate. 2-C-Methyl-D-erythritol 2,4-cyclodiphosphate + 2 Reduced ferredoxin <=> 1-Hydroxy-2-methyl-2-butenyl 4-diphosphate + H2O + 2 Oxidized ferredoxin (R08689, EC 1.17.7.1). Catalysed by (E)-4-hydroxy-3-methylbut-2-enyl-diphosphate synthase: ispG (RZR91_10400). Alternatively: 1-Hydroxy-2-methyl-2-butenyl 4-diphosphate + H2O + Oxidized flavodoxin <=> 2-C-Methyl-D-erythritol 2,4-cyclodiphosphate + Reduced flavodoxin (R10859, EC 1.17.7.3). Catalysed by (E)-4-hydroxy-3-methylbut-2-enyl-diphosphate synthase: ispG.
(7) 1-Hydroxy-2-methyl-2-butenyl 4-diphosphate => Isopentenyl diphosphate. 1-Hydroxy-2-methyl-2-butenyl 4-diphosphate + 2 Reduced ferredoxin + 2 H+ <=> Isopentenyl diphosphate + 2 Oxidized ferredoxin + H2O (R05884, EC 1.17.7.4). Catalysed by 4-hydroxy-3-methylbut-2-en-1-yl diphosphate reductase: RZR91_09450.
(8) Isopentenyl diphosphate <=> Dimethylallyl diphosphate. Reaction R01123. No gene is listed for this step.

[C10-C20 isoprenoid biosynthesis, bacteria (module M00364, partly present)]
(1) Dimethylallyl diphosphate + Isopentenyl diphosphate => Geranyl diphosphate. Dimethylallyl diphosphate + Isopentenyl diphosphate <=> Diphosphate + Geranyl diphosphate (R01658, EC 2.5.1.1). Catalysed by farnesyl diphosphate synthase: RZR91_11625.
(2) Geranyl diphosphate + Isopentenyl diphosphate => trans,trans-Farnesyl diphosphate. Geranyl diphosphate + Isopentenyl diphosphate <=> Diphosphate + trans,trans-Farnesyl diphosphate (R02003, EC 2.5.1.10). Catalysed by farnesyl diphosphate synthase: RZR91_11625.
(3) trans,trans-Farnesyl diphosphate + Isopentenyl diphosphate => Geranylgeranyl diphosphate. Reaction R02061. No gene is listed for this step.

[Further reactions]
- trans-Anhydromevalonate 5-phosphate => Isopentenyl phosphate. trans-Anhydromevalonate 5-phosphate <=> Isopentenyl phosphate + CO2 (R12895, EC 4.1.1.126). Catalysed by flavin prenyltransferase: RZR91_06810.
- 1-Hydroxy-2-methyl-2-butenyl 4-diphosphate => Dimethylallyl diphosphate. Dimethylallyl diphosphate + 2 Oxidized ferredoxin + H2O <=> 1-Hydroxy-2-methyl-2-butenyl 4-diphosphate + 2 Reduced ferredoxin + 2 H+ (R08210, EC 1.17.7.4). Catalysed by 4-hydroxy-3-methylbut-2-en-1-yl diphosphate reductase: RZR91_09450.
- trans,trans-Farnesyl diphosphate => di-trans,poly-cis-Undecaprenyl diphosphate. trans,trans-Farnesyl diphosphate + 8 Isopentenyl diphosphate <=> di-trans,poly-cis-Undecaprenyl diphosphate + 8 Diphosphate (R06447, EC 2.5.1.31). Catalysed by undecaprenyl diphosphate synthase: RZR91_05465, uppS (RZR91_07760), uppS (RZR91_07795).
- trans,trans-Farnesyl diphosphate => all-trans-Octaprenyl diphosphate. trans,trans-Farnesyl diphosphate + 5 Isopentenyl diphosphate <=> all-trans-Octaprenyl diphosphate + 5 Diphosphate (R09248, EC 2.5.1.90). Catalysed by octaprenyl-diphosphate synthase: RZR91_06195.
